Adenosylcobalamin biosynthesis in Sphingobium algorifonticola

Class: Cofactor biosynthesis. Proteins placed by automatic annotation (unreviewed entries).

Sub-pathway: adenosylcobalamin from cob(II)yrinate a,c-diamide
Step 2 of 7: corrinoid adenosyltransferase (EC 2.5.1.17). Genes: ENE74_03700 (A0A437JCR4)
  2 cob(II)yrinate a,c diamide + reduced [electron-transfer flavoprotein] + 2 ATP = 2 adenosylcob(III)yrinate a,c-diamide + 2 triphosphate + oxidized [electron-transfer flavoprotein] + 3 H(+) [RHEA:11528]
  2 cob(II)alamin + reduced [electron-transfer flavoprotein] + 2 ATP = 2 adenosylcob(III)alamin + 2 triphosphate + oxidized [electron-transfer flavoprotein] + 3 H(+) [RHEA:28671]
